A KEGG organism pathway
Organism: Comamonas sp. B21-038 (Prokaryotes > Bacteria > Betaproteobacteria > Comamonas)
Derived from the reference map by orthology, which does not show that the pathway is active here.
Only part of this genome's gene assignments is listed here.

Interactions and regulation (reference wiring, genes placed by orthology):
* Key: -> activation, -| inhibition, => induced expression, =| repressed expression, --- binding, -+- dissociation, ..> indirect effect, -/- lost interaction, ... state change.
* Sulfate/Thiosulfate is linked to cysT (relation type not given)
* Orthophosphate is linked to the complex of pstA + pstC + pstS (relation type not given)
* Orthophosphoric monoester is linked to phnE (relation type not given)
* Lipopolysaccharide is linked to MJ205_19545 [wzm]/MJ205_23230 [wzm] (relation type not given)
* Fe3+ is linked to MJ205_15670 [afuB] (relation type not given)
* Lipopolysaccharide is linked to the complex of lptB + lptG + lptF (relation type not given)
* Maltose/Maltodextrin is linked to ugpC (relation type not given)
* Betaine/Choline/L-Proline is linked to the complex of proW + proX (relation type not given)
* Betaine/Choline/L-Proline is linked to MJ205_22860 [opuC] (relation type not given)
* Galactose oligosaccharide/Cyclomaltodextrin/Maltodextrin is linked to ugpC (relation type not given)
* L-Valine/L-Leucine/L-Isoleucine is linked to the complex of MJ205_04080 [livF]/MJ205_17915 [livF] + MJ205_20835 [livG] + MJ205_04095 [livM] + livH/MJ205_20735 [livH] + MJ205_11515 [livK]/MJ205_14350 [livK]/MJ205_17910 [livK] (relation type not given)
* Melibiose/Raffinose/Isomaltotriose is linked to ugpC (relation type not given)
* Mannitol/D-Sorbitol is linked to ugpC (relation type not given)
* Glycine/L-Alanine/L-Glutamine is linked to the complex of MJ205_20830 [natE] + MJ205_20825 [natD] (relation type not given)
* Urea is linked to the complex of urtE + urtD + urtC + urtB + urtA (relation type not given)
* Sucrose/Maltose/alpha,alpha-Trehalose is linked to ugpC (relation type not given)
* Glutathione is linked to the complex of gsiD + gsiB (relation type not given)
* Cellobiose is linked to ugpC (relation type not given)
* alpha-1,5-L-Arabinobiose/alpha-1,5-L-Arabinotriose/alpha-1,5-L-Arabinotetraose is linked to ugpC (relation type not given)
* Chitobiose is linked to ugpC (relation type not given)
* Phospholipid is linked to the complex of MJ205_00825 [mlaC] + MJ205_21435 [mlaD] (relation type not given)
* D-Glucose/D-Mannose is linked to ugpC (relation type not given)
* Adenosine/Inosine/Uridine is linked to MJ205_07580 [nupC] (relation type not given)
* AI-2/D-Ribose/D-Xylose is linked to the complex of MJ205_21115 [rbsC] + MJ205_21105 [rbsB] (relation type not given)
* Biotin is linked to the complex of MJ205_10400 [bioM] + MJ205_10410 [bioY] (relation type not given)
* Biotin is linked to MJ205_10410 [bioY] (relation type not given)
* sn-Glycerol 3-phosphate is linked to ugpA (relation type not given)

Genes:
* MJ205_20835: ABC transporter ATP-binding protein [K01995]
* MJ205_04080: ABC transporter ATP-binding protein [K01996]
* MJ205_17915: ABC transporter ATP-binding protein [K01996]
* livH (MJ205_09580): high-affinity branched-chain amino acid ABC transporter permease LivH [K01997]
* MJ205_20735: ABC transporter permease [K01997]
* MJ205_04095: branched-chain amino acid ABC transporter permease [K01998]
* MJ205_11515: ABC transporter substrate-binding protein [K01999]
* MJ205_14350: ABC transporter substrate-binding protein [K01999]
* MJ205_17910: ABC transporter substrate-binding protein [K01999]
* proW (MJ205_14060): glycine betaine/proline transport system permease protein [K02001]
* proX (MJ205_14065): glycine betaine/proline transport system substrate-binding protein [K02002]
* proX (MJ205_14070): glycine betaine/proline transport system substrate-binding protein [K02002]
* MJ205_15670: iron ABC transporter permease [K02011]
* pstC (MJ205_05935): phosphate transport system permease protein [K02037]
* pstA (MJ205_05940): phosphate transport system permease protein [K02038]
* pstS (MJ205_05930): phosphate transport system substrate-binding protein [K02040]
* phnE (MJ205_13760): phosphonate transport system permease protein [K02042]
* cysT (MJ205_09390): sulfate/thiosulfate transport system permease protein [K02046]
* MJ205_21435: MlaD family protein [K02067]
* MJ205_10410: biotin transporter BioY [K03523]
* ugpA (MJ205_01170): sn-glycerol-3-phosphate ABC transporter permease UgpA [K05814]
* MJ205_22860: ABC transporter permease subunit [K05845]
* rbsD (MJ205_21130): D-ribose pyranase [K06726; EC 5.4.99.62]
* lptB (MJ205_22515): lipopolysaccharide export system ATP-binding protein [K06861; EC 7.5.2.5]
* lptF (MJ205_07335): lipopolysaccharide export system permease protein [K07091]
* MJ205_00825: ABC transporter substrate-binding protein [K07323]
* MJ205_19545: ABC transporter permease [K09690]
* MJ205_23230: ABC transporter permease [K09690]
* ugpC (MJ205_21340): multiple sugar transport system ATP-binding protein [K10112; EC 7.5.2.-]
* MJ205_21105: sugar ABC transporter substrate-binding protein [K10439]
* MJ205_21115: ABC transporter permease [K10440]
* lptG (MJ205_07330): lipopolysaccharide export system permease protein [K11720]
* MJ205_20825: branched-chain amino acid ABC transporter permease [K11956]
* MJ205_20830: neutral amino acid transport system ATP-binding protein [K11958]
* urtA (MJ205_17995): urea transport system substrate-binding protein [K11959]
* urtB (MJ205_17990): urea transport system permease protein [K11960]
* urtC (MJ205_17985): urea transport system permease protein [K11961]
* urtD (MJ205_17980): urea transport system ATP-binding protein [K11962]
* urtE (MJ205_17975): urea transport system ATP-binding protein [K11963]
* gsiB (MJ205_12580): glutathione transport system substrate-binding protein [K13889]
* gsiD (MJ205_12570): glutathione transport system permease protein [K13891]
* cydD (MJ205_06905): ATP-binding cassette, subfamily C, bacterial CydD [K16013]
* MJ205_10400: energy-coupling factor ABC transporter ATP-binding protein [K16784; EC 7.6.2.-]
* MJ205_07640: sulfate ABC transporter substrate-binding protein [K23163]
* MJ205_07580: ABC transporter permease [K23536]

Name of this pathway: ABC transporters - Comamonas sp. B21-038
KEGG pathway comb02010
Class: Environmental Information Processing > Membrane transport

The ATP-binding cassette (ABC) transporters form one of the largest known protein families, and are widespread in bacteria, archaea, and eukaryotes. They couple ATP hydrolysis to active transport of a wide variety of substrates such as ions, sugars, lipids, sterols, peptides, proteins, and drugs. The structure of a prokaryotic ABC transporter usually consists of three components; typically two integral membrane proteins each having six transmembrane segments, two peripheral proteins that bind and hydrolyze ATP, and a periplasmic (or lipoprotein) substrate-binding protein. Many of the genes for the three components form operons as in fact observed in many bacterial and archaeal genomes. On the other hand, in a typical eukaryotic ABC transporter, the membrane spanning protein and the ATP-binding protein are fused, forming a multi-domain protein with the membrane-spanning domain (MSD) and the nucleotide-binding domain (NBD).
